Aire
Organism: Rattus norvegicus (translated from human by orthology)
Identifier: D3ZV49

Regulation collected from pathway and interaction resources:
1. Prkdc acts on Aire [PhosphoSite, RLIMS-P, SPIKE, Sparser, iPTMnet; PMID 17997173, 27365398, 20085707]
2. Daxx inhibits Aire [Lit-BM-17, SIGNOR; PMID 20185822]
3. Signalling regulators without a cited paper, each activates Aire: A0A0G2K8L3, A6HDR3, A6HGI0, A6HQ28, Bmpr1a, Hspa1a, Ifng, Raf1, Stk36, Tgfbr2, Vrk1 [Wang]
4. Daxx represses transcription of Aire [TRRUST; PMID 20185822]
5. Transcription factors without a cited paper, each regulates transcription of Aire: Jun [JASPAR, RegNetwork, TRED, DoRothEA confidence C]
6. Binding partners, no direction known: A6I5C4 [DOMINO, SPIKE; PMID 17474147]; A6KLN8 [DOMINO, IntAct, Lit-BM-17, SPIKE; PMID 18292755]; Abl1 [DOMINO, SPIKE; PMID 17474147]; Aire [HINT, HPRD, IntAct, Lit-BM-17; PMID 10748110, 11533054, 12929931, 15712268, 20185822, 28540407]; Crebbp [HINT, HPRD, Lit-BM-17; PMID 10748110, 12929931]; Crk [DOMINO, SPIKE; PMID 17474147]; Fyn [DOMINO, SPIKE; PMID 17474147]; Grb2 [DOMINO, SPIKE; PMID 17474147]; Nck1 [DOMINO, SPIKE; PMID 17474147]; Plcg1 [DOMINO, InnateDB, SPIKE; PMID 17474147]; Q6LED0 [DOMINO, IntAct, Lit-BM-17, SPIKE; PMID 18292755]; Src [DOMINO, SPIKE; PMID 17474147]